CoA synthesis in Haemophilus influenzae 477
Subsystem of AGORA2 Haemophilus influenzae 477, a genome-scale metabolic model of Haemophilus influenzae 477, version 2.01. It holds 10 reactions and 5 genes.
Reactions are grouped by the subsystem they have in other AGORA2 strains.

1. acyl-carrier protein synthase (ACPS1), EC 2.7.8.7
   apoprotein + Coenzyme A => acyl carrier protein + proton + adenosine 3,5-bismonophosphate(4-)  (cytoplasm)

2. 3-methyl-2-oxobutanoate hydroxymethyltransferase (MOHMT), EC 2.1.2.11
   3-methyl-2-oxobutanoate + Water + 5,10-Methylenetetrahydrofolate => 2-Dehydropantoate + 5,6,7,8-Tetrahydrofolate  (cytoplasm)

3. 2 dehydropantoate 2 reductase (DPRr), EC 1.1.1.169
   2-Dehydropantoate + proton + Nicotinamide adenine dinucleotide phosphate - reduced <=> Nicotinamide adenine dinucleotide phosphate + (R)-Pantoate  (cytoplasm)
   Genes: Haemophilus_influenzae_477__.RAST.CDS.1758

4. pantothenate synthase (PANTS), EC 6.3.2.1
   beta-alanine + ATP + (R)-Pantoate => AMP + proton + (R)-Pantothenate + Diphosphate  (cytoplasm)

5. Pantothenate Kinase (PNTK), EC 2.7.1.33
   ATP + (R)-Pantothenate => D-4-Phosphopantothenate + ADP + proton  (cytoplasm)
   Genes: Haemophilus_influenzae_477__.RAST.CDS.1708

6. Phosphopantothenate-Cysteine Ligase (PPNCL3), EC 6.3.2.-, 6.3.2.5
   D-4-Phosphopantothenate + ATP + L-cysteine => N-((R)-4-Phosphopantothenoyl)-L-cysteine + AMP + proton + Diphosphate  (cytoplasm)
   Genes: Haemophilus_influenzae_477__.RAST.CDS.768

7. Phosphopantothenoylcysteine Decarboxylase (PPCDC), EC 4.1.1.36
   N-((R)-4-Phosphopantothenoyl)-L-cysteine + proton => Carbon dioxide + Pantetheine 4-phosphate  (cytoplasm)
   Genes: Haemophilus_influenzae_477__.RAST.CDS.768 and Haemophilus_influenzae_477__.RAST.CDS.768

8. Phosphopantetheine Adenylyltransferase (Ec 2.7.7.3) (PTPAT)
   ATP + proton + Pantetheine 4-phosphate => Dephospho-CoA + Diphosphate  (cytoplasm)
   Genes: Haemophilus_influenzae_477__.RAST.CDS.1729

9. Dephospho Coenzyme A Kinase (DPCOAK), EC 2.7.1.24
   ATP + Dephospho-CoA => ADP + Coenzyme A + proton  (cytoplasm)
   Genes: Haemophilus_influenzae_477__.RAST.CDS.834

10. (R)-4-Phosphopantothenate:L-Cysteine Ligase Ec:6.3.2.5 (r0671)
   D-4-Phosphopantothenate + CTP + L-cysteine => N-((R)-4-Phosphopantothenoyl)-L-cysteine + CMP + proton + Diphosphate  (cytoplasm)
   Genes: Haemophilus_influenzae_477__.RAST.CDS.768

Genes: Haemophilus_influenzae_477__.RAST.CDS.834, Haemophilus_influenzae_477__.RAST.CDS.1758, Haemophilus_influenzae_477__.RAST.CDS.1708, Haemophilus_influenzae_477__.RAST.CDS.768, Haemophilus_influenzae_477__.RAST.CDS.1729